A KEGG organism pathway
Organism: Clostridium argentinense (Prokaryotes > Bacteria > Clostridia > Clostridium)
Derived from the reference map by orthology, which does not show that the pathway is active here.

Genes:
* RSJ17_03740: preprotein translocase subunit SecY [K03076]
* RSJ17_03570: preprotein translocase subunit SecE [K03073]
* RSJ17_15170: preprotein translocase subunit SecG [K03075]
* RSJ17_08595: protein translocase subunit SecD [K03072]
* RSJ17_08600: protein translocase subunit SecF [K03074]
* RSJ17_08575: preprotein translocase subunit YajC [K03210]
* RSJ17_01510: membrane protein insertase YidC [K03217]
* RSJ17_02755: hypothetical protein [K03217]
* secA (RSJ17_20890): preprotein translocase subunit SecA [K03070; EC 7.4.2.8]
* RSJ17_14775: signal recognition particle protein [K03106; EC 3.6.5.4]
* ffs (RSJ17_01280): signal recognition particle sRNA large type [K01983]
* RSJ17_14785: signal recognition particle-docking protein FtsY [K03110]
* RSJ17_11200: arsenical pump-driving ATPase [K01551; EC 7.3.2.7, 7.3.-.-]
* RSJ17_13095: signal peptidase I [K03100; EC 3.4.21.89]
* RSJ17_15735: signal peptidase I [K03100; EC 3.4.21.89]
* RSJ17_12490: signal peptidase II [K03101; EC 3.4.23.36]

This pathway is Protein export - Clostridium argentinense.
KEGG pathway carg03060
Class: Genetic Information Processing > Folding, sorting and degradation
